Organism: Limnoglobus roseus. Proteins placed by automatic annotation (unreviewed entries).

Sub-pathway: glycerone phosphate from L-rhamnose
Step 1 of 3: L-rhamnose isomerase (EC 5.3.1.14). Genes: rhaA (PX52LOC_01885, A0A5C1A8A7)
  L-rhamnopyranose = L-rhamnulose [RHEA:23160]

Pathway: L-rhamnose degradation (carbohydrate degradation) in Limnoglobus roseus.
